# Peroxisome - Haliotis asinina (tropical abalone)
KEGG pathway hasi04146
Organism: Haliotis asinina (tropical abalone) (Eukaryotes > Animals > other Protostomes > Mollusks)
Derived from the reference map by orthology, which does not show that the pathway is active here.
Only part of this genome's gene assignments is listed here.
Class: Cellular Processes > Transport and catabolism

[Interactions and regulation (reference wiring, genes placed by orthology)]
  137281785 [PEX1] is linked to 137294922 [PEX6] (relation type not given).
  137294922 [PEX6] is linked to 137296458 [PEX26] (relation type not given).
  137288146 [PEX7] is linked to 137268026 [PEX5] (relation type not given).
  137268026 [PEX5] is linked to 137268081 [PEX14] (relation type not given).
  137291010 [PEX13] is linked to 137268081 [PEX14] (relation type not given).

[Genes]
  137262270: isocitrate dehydrogenase [NADP] cytoplasmic-like [K00031; EC 1.1.1.42]
  137277687: isocitrate dehydrogenase [NADP], mitochondrial-like [K00031; EC 1.1.1.42]
  137260850: uncharacterized protein [K00106; EC 1.17.1.4, 1.17.3.2]
  137262150: uncharacterized protein [K00106; EC 1.17.1.4, 1.17.3.2]
  137262154: uncharacterized protein [K00106; EC 1.17.1.4, 1.17.3.2]
  137283433: uncharacterized protein [K00106; EC 1.17.1.4, 1.17.3.2]
  137284041: xanthine dehydrogenase/oxidase-like [K00106; EC 1.17.1.4, 1.17.3.2]
  137285287: uncharacterized protein [K00106; EC 1.17.1.4, 1.17.3.2]
  137285306: uncharacterized protein [K00106; EC 1.17.1.4, 1.17.3.2]
  137294031: xanthine dehydrogenase/oxidase-like [K00106; EC 1.17.1.4, 1.17.3.2]
  137291655: D-aspartate oxidase-like [K00273; EC 1.4.3.3]
  137295963: peroxisomal sarcosine oxidase-like isoform X1 [K00306; EC 1.5.3.1, 1.5.3.7]
  137273737: carnitine O-acetyltransferase [K00624; EC 2.3.1.7]
  137294117: glyceronephosphate O-acyltransferase [K00649; EC 2.3.1.42]
  137297692: alkyldihydroxyacetonephosphate synthase [K00803; EC 2.5.1.26]
  137268917: alanine-glyoxylate transaminase / serine-glyoxylate transaminase / serine-pyruvate transaminase [K00830; EC 2.6.1.44, 2.6.1.45, 2.6.1.51]
  137293948: mevalonate kinase [K00869; EC 2.7.1.36]
  137286290: malonyl-CoA decarboxylase [K01578; EC 4.1.1.9]
  137277090: hydroxymethylglutaryl-CoA lyase [K01640; EC 4.1.3.4]
  137278689: alpha-methylacyl-CoA racemase [K01796; EC 5.1.99.4]
  137284401: long-chain-fatty-acid--CoA ligase 5-like [K01897; EC 6.2.1.3]
  137278174: NAD+ diphosphatase [K03426; EC 3.6.1.22]
  137257712: uncharacterized protein [K04565; EC 1.15.1.1]
  137258312: superoxide dismutase [Cu-Zn]-like [K04565; EC 1.15.1.1]
  137286963: superoxide dismutase [Cu-Zn]-like [K04565; EC 1.15.1.1]
  137287530: superoxide dismutase [Cu-Zn]-like isoform X1 [K04565; EC 1.15.1.1]
  137296542: ATP-binding cassette, subfamily D (ALD), member 2 [K05676; EC 7.6.2.4]
  137290701: ATP-binding cassette, subfamily D (ALD), member 3 [K05677; EC 7.6.2.4]
  137256008: carnitine O-octanoyltransferase [K05940; EC 2.3.1.137]
  137268361: peroxin-2 [K06664; EC 2.3.2.27, 2.3.2.36]
  137255629: acetyl-CoA acyltransferase 1 [K07513; EC 2.3.1.16]
  137256337: enoyl-CoA hydratase / 3-hydroxyacyl-CoA dehydrogenase / 3,2-trans-enoyl-CoA isomerase [K07514; EC 4.2.1.17, 1.1.1.35, 5.3.3.8]
  137297865: peroxisomal trans-2-enoyl-CoA reductase [K07753; EC 1.3.1.38]
  137276966: long-chain fatty acid transport protein 2-like [K08746; EC 6.2.1.-, 6.2.1.3]
  137278274: long-chain fatty acid transport protein 2-like isoform X1 [K08746; EC 6.2.1.-, 6.2.1.3]
  137258365: dehydrogenase/reductase SDR family member 4 [K11147; EC 1.1.-.-]
  137293747: 2-Hydroxyacid oxidase 1-like [K11517; EC 1.1.3.15]
  137256559: 2-hydroxyacyl-CoA lyase [K12261; EC 4.1.2.63]
  137277727: (3R)-3-hydroxyacyl-CoA dehydrogenase / 3a,7a,12a-trihydroxy-5b-cholest-24-enoyl-CoA hydratase / enoyl-CoA hydratase 2 [K12405; EC 1.1.1.-, 4.2.1.107, 4.2.1.119]
  137283608: 2,4-dienoyl-CoA reductase [(3E)-enoyl-CoA-producing], peroxisomal [K13237; EC 1.3.1.124]
  137278403: phosphomevalonate kinase [K13273; EC 2.7.4.2]
  137291774: peroxiredoxin 1 [K13279; EC 1.11.1.24]
  137267920: glutathione S-transferase kappa 1 [K13299; EC 2.5.1.18]
  137261923: peroxin-16 [K13335]
  137290202: peroxin-3 [K13336]
  137286494: peroxin-19 [K13337]
  137281785: peroxin-1 [K13338; EC 3.6.4.-]
  137294922: peroxin-6 [K13339; EC 3.6.4.-]
  137296458: peroxin-26 [K13340]
  137288146: peroxin-7 [K13341]
  137268026: peroxin-5 [K13342]
  137268081: peroxin-14 [K13343]
  137291010: peroxin-13 [K13344]
  137298474: peroxin-12 [K13345]
  137255694: peroxin-10 [K13346; EC 2.3.2.27]
  137285792: peroxisomal membrane protein 2 [K13347]
  137261303: peroxisomal membrane protein 4 [K13350]
  137259860: peroxin-11C [K13353]
  137285160: solute carrier family 25 (peroxisomal adenine nucleotide transporter), member 17 [K13354]
  137257724: acyl-coenzyme A diphosphatase NUDT19, mitochondrial [K13355; EC 3.6.1.77]
  137258441: peroxisomal coenzyme A diphosphatase NUDT7 [K17879; EC 3.6.1.77]
